EMBL GEMs Hyphomonas neptunium ATCC 15444: Nucleotide Metabolism
Organism: Hyphomonas neptunium ATCC 15444
3 reactions and 3 genes.
The model file names no subsystems; reactions are grouped by the subsystem or pathway that their identifiers have in BiGG, VMH, KEGG or MetaCyc, so a group may be only a fragment of its pathway.

- AMP + Inorganic triphosphate ⇌ ADP + Diphosphate in the cytosol. Adenylate kinase (Inorganic triphosphate) (EC 2.7.4.3), encoded by WP_011647805.1.
- ATP + Ammonium + UTP → ADP + CTP + 2 H+ + Phosphate in the cytosol. CTP synthase  NH3 (EC 6.3.4.2), encoded by WP_011646798.1.
- H+ + H2O + 5-Methylcytosine ⇌ Ammonium + Thymine in the cytosol. 5-Methylcytosine aminohydrolase (EC 3.5.4.1), encoded by WP_011647752.1.

Genes: WP_011647805.1, WP_011646798.1, WP_011647752.1